Ether lipid biosynthesis in Ceyx cyanopectus

Class: Glycerolipid metabolism. Proteins placed by automatic annotation (unreviewed entries).

Member: alkylglycerone-phosphate synthase (EC 2.5.1.26). Genes: Agps_0 (CEYCYA_R01029, A0A7L4NEE3), Agps_2 (CEYCYA_R01614, A0A7L4NL54), Agps_1 (CEYCYA_R01922, A0A7L4NLL8), Agps_3 (CEYCYA_R01615, A0A7L4NRF1)
  a long chain fatty alcohol + a 1-acylglycerone 3-phosphate = a 1-O-alkylglycerone 3-phosphate + a long-chain fatty acid + H(+) [RHEA:36171]
